PpGpp biosynthesis in Mycolicibacterium hippocampi

Class: Purine metabolism. Proteins placed by automatic annotation (unreviewed entries).

Sub-pathway: ppGpp from GTP
Step 1 of 2: GTP diphosphokinase (EC 2.7.6.5). Genes: relA (MHIP_33420, A0A7I9ZPS1), HLY00_916 (A0A850PR04)
  GTP + ATP = guanosine 3'-diphosphate 5'-triphosphate + AMP [RHEA:22088]
